Gut microbiome atlas model msp_0572: Glutathione metabolism
Organism: Lachnospira sp. 2789STDY5834967 / Clostridiales bacterium KLE1615 & 41 12 two minus (metagenomic species pangenome msp_0572)
5 reactions.
The model file names no subsystems; reactions are grouped by the subsystem or pathway that their identifiers have in BiGG, VMH, KEGG or MetaCyc, so a group may be only a fragment of its pathway.

1. Isocitrate:NADP+ oxidoreductase (decarboxylating) (rxn00198), EC 1.1.1.42
   NADP + Isocitrate -> NADPH + CO2 + 2-Oxoglutarate  (cytosol)

2. glutathione hydralase (periplasmic) (rxn00350), EC 2.3.2.2, 3.4.11.4
   H2O + GSH <-> L-Glutamate + Cys-Gly  (cytosol)

3. L-Glutamate:L-cysteine gamma-ligase (ADP-forming) (rxn00646), EC 6.3.2.2
   ATP + L-Glutamate + L-Cysteine -> ADP + Phosphate + H+ + gamma-Glutamylcysteine  (cytosol)

4. membrane alanyl aminopeptidase (rxn00650), EC 3.4.11.2, 3.4.11.1, 3.4.11.23, 3.4.13.3
   H2O + Cys-Gly <-> Glycine + L-Cysteine  (cytosol)

5. S-adenosylmethioninamine:cadaverine 3-aminopropyltransferase (rxn12049), EC 2.5.1.16
   S-Adenosylmethioninamine + Cadaverine -> H+ + 5-Methylthioadenosine + Aminopropylcadaverine  (cytosol)